Regulon: OB06G29280 targets
Species: Oryza brachyantha
Database: PlantRegMap
Method: promoter scan with the factor's binding motif, no further support

Genes with the motif in their promoter (117):
OB03G39170, OB06G21290, EPlOBRG00000001381, OB01G13480, OB05G25310, OB02G18700, OB03G37420, OB10G13100, OB05G16140, OB01G10160, OB07G13030, OB05G29040, OB01G46720, OB01G52770, OB03G10910, OB11G19420, OB01G50440, OB01G41600, OB03G41110, OB11G15230, OB07G10110, OB11G23010, OB01G18490, OB04G17570, OB12G10130,
OB03G28070, OB06G22620, OB02G22450, OB05G17580, OB10G15880, OB11G19670, OB02G19830, OB09G16340, OB06G28090, OB05G12080, OB04G13310, OB09G15390, OB06G35230, OB07G15790, OB02G30870, OB03G43460, EPlOBRG00000002091, OB03G37990, OB04G29790, OB02G12130, OB08G23360, OB06G13780, OB08G30790, OB07G25200, OB09G16720,
OB06G13630, OB10G21130, OB02G20610, OB03G19160, OB01G28870, OB05G23520, OB07G25710, OB03G25700, EPlOBRG00000000964, OB02G16620, OB05G32510, OB12G20370, OB02G43950, OB03G22250, OB02G19930, OB03G10980, OB06G19160, OB07G10990, OB06G22630, OB08G23090, OB05G26100, OB08G23080, OB0208G10010, OB0097G10030, OB10G23100,
EPlOBRG00000000370, OB02G40550, OB0143G10010, OB11G24320, EPlOBRG00000001123, OB02G44610, OB12G25430, OB06G21300, OB05G21890, OB02G45080, OB01G21280, OB02G14780, OB06G21490, OB07G19940, OB09G20340, OB05G31140, OB03G23110, OB0044G10170, OB05G30190, OB05G31150, OB06G35240, OB06G14370, OB05G33840, OB01G28850, OB01G20010,
OB10G22640, OB01G45860, OB08G12790, OB04G30630, OB0150G10040, OB09G26750, OB11G27850, OB03G22240, OB02G16510, OB11G19940, OB06G30470, OB10G10180, OB11G19460, OB03G34520, OB06G19820, OB02G20280, OB05G25320
